Chloroalkane and chloroalkene degradation - Parasaccharibacter sp. TMW 2.1888
KEGG pathway parz00625
Organism: Parasaccharibacter sp. TMW 2.1888 (Prokaryotes > Bacteria > Alphaproteobacteria > Parasaccharibacter)
Projected from a reference pathway through KEGG orthologs, so not all of it need apply to this organism.
Class: Metabolism > Xenobiotics biodegradation and metabolism

Reactions
trans-3-Chloro-2-propene-1-ol => trans-3-Chloroallyl aldehyde. trans-3-Chloro-2-propene-1-ol + NAD+ <=> trans-3-Chloroallyl aldehyde + NADH + H+ (R05233, EC 1.1.1.1). Catalysed by S-(hydroxymethyl)glutathione dehydrogenase / alcohol dehydrogenase: DTQ13_00205.
cis-3-Chloro-2-propene-1-ol => cis-3-Chloroallyl aldehyde. cis-3-Chloro-2-propene-1-ol + NAD+ <=> cis-3-Chloroallyl aldehyde + NADH + H+ (R05234, EC 1.1.1.1). Catalysed by S-(hydroxymethyl)glutathione dehydrogenase / alcohol dehydrogenase: DTQ13_00205.
